Organism: Rhodovulum marinum. Proteins placed by automatic annotation (unreviewed entries).

Member: lipid IVA 3-deoxy-D-manno-octulosonic acid transferase (EC 2.4.99.12). Genes: EV662_1087 (A0A4R2PVK8), EV662_10165 (A0A4R2Q5Q5)
  lipid IVA (E. coli) + CMP-3-deoxy-beta-D-manno-octulosonate = alpha-Kdo-(2->6)-lipid IVA (E. coli) + CMP + H(+) [RHEA:28066]

Pathway: LPS core biosynthesis (bacterial outer membrane biogenesis) in Rhodovulum marinum.
